Translation factors in Imtechella halotolerans JCM 17677

Genome GCF_028743515.2 (Bacteroidota); 12 of 21 orthologous groups present.

- SUI1, Translation initiation factor 1 (eIF-1/SUI1) (COG0023): PT603_RS04685 (WP_008240900.1, 109 aa)
- TufA, Translation elongation factor EF-Tu, a GTPase (COG0050): PT603_RS00780 (WP_008238257.1, 395 aa)
- Pth, Peptidyl-tRNA hydrolase (COG0193; EC 3.1.1.29): PT603_RS12400 (WP_008237396.1, 188 aa)
- PrfA, Protein chain release factor RF1 (COG0216): PT603_RS01265 (WP_008238094.1, 357 aa)
- Efp, Translation elongation factor P (EF-P)/translation initiation factor 5A (eIF-5A) (COG0231): PT603_RS04885 (WP_008240978.1, 188 aa)
- Tsf, Translation elongation factor EF-Ts (COG0264): PT603_RS12810 (WP_008237558.1, 274 aa)
- InfC, Translation initiation factor IF-3 (COG0290): PT603_RS07730 (WP_155805638.1, 164 aa)
- InfA, Translation initiation factor IF-1 (COG0361): PT603_RS08740 (WP_008239515.1, 71 aa)
- FusA, Translation elongation factor EF-G, a GTPase (COG0480): PT603_RS08855 (WP_008239553.1, 708 aa)
- InfB, Translation initiation factor IF-2, a GTPase (COG0532): PT603_RS12895 (WP_008237597.1, 938 aa)
- PrfB, Protein chain release factor PrfB (COG1186): PT603_RS06400 (WP_155805679.1, 366 aa)
- PrfC, Peptide chain release factor RF-3 (COG4108): PT603_RS00840 (WP_008238242.1, 530 aa)
Not found in this genome: SUI2 (COG1093), GCD2 (COG1184), eRF1 (COG1503), GCD7 (COG1601), TIF6 (COG1976), EFB1 (COG2092), SelB (COG3276), TEF1 (COG5256), GCD11 (COG5257)
